Biosynthesis of unsaturated fatty acids - Actinobacillus indolicus
KEGG pathway aio01040
Organism: Actinobacillus indolicus (Prokaryotes > Bacteria > other Gammaproteobacteria > Actinobacillus)
The steps and any description are KEGG's general ones. This genome's genes are matched to them by orthology.
Class: Metabolism > Lipid metabolism

Reactions:
Palmitoyl-CoA => Hexadecanoic acid. Palmitoyl-CoA + H2O <=> CoA + Hexadecanoic acid (R01274, EC 3.1.2.20, 3.1.2.-). Catalysed by acyl-CoA thioesterase II: EXH44_01000; acyl-CoA thioesterase: yciA (EXH44_01425).
